Novobiocin biosynthesis in Geobacillus sp. (strain Y4.1MC1)
Subsystem of Path2Models BMID000000140751, a genome-scale metabolic model of Geobacillus sp. (strain Y4.1MC1). It holds 2 reactions and 4 genes.
The model assigns no subsystems; reactions are grouped by the KEGG pathway of their KEGG reaction, so a group may be only a fragment of its pathway. Arrows are two-way because the pipeline did not curate directions.

- 2-oxoglutarate + L-tyrosine zwitterion <=> 3-(4-hydroxyphenyl)pyruvate + L-glutamate in the intracellular. L-tyrosine:2-oxoglutarate aminotransferase (EC 2.6.1.1, 2.6.1.5, 2.6.1.57, 2.6.1.9), encoded by GY4MC1_1388 or GY4MC1_1362. KEGG R00734.
- prephenate + NAD(+) <=> NADH(2-) + CO(2) + 3-(4-hydroxyphenyl)pyruvate in the intracellular. Prephenate:NAD+ oxidoreductase(decarboxylating) (EC 1.3.1.12, 1.3.1.43, 1.3.1.52), encoded by GY4MC1_1363 or MetaCyc_GHT2_1425_MONOMER. KEGG R01728.

Genes: GY4MC1_1388, GY4MC1_1362, GY4MC1_1363, MetaCyc_GHT2_1425_MONOMER